Purine metabolism
Sus scrofa pathway, WikiPathways WP4792
This pathway was inferred from Homo sapiens pathway WP4792.gpml (WP4792_r137905) with a 88.0% conversion rate.
Classified as: purine metabolic pathway

Overview of purine metabolism.  Metabolic markers are highlighted in red, with graphical arrows indicating if a marker is present in higher or lower concentrations compared to normal (healthy) levels.

This pathway was inspired by Chapter 13, edition 5 of the book of Blau (in press). The full version including disorders, based on ed. 4, can be found here.

Proteins on this pathway have targeted assays available via the CPTAC Assay Portal.

Steps of the pathway:
- Ribose-5-P => PRPP (catalysed by PRPS1, PRPPs)
- PRPP => SAICARP (dashed line)
- SAICARP => SAICA-riboside
- SAICARP => AICARP + Hypoxanthine + 2'-deoxyinosine + Xanthine (catalysed by ADSL; Rhea 23921)
- AICARP => AICA-riboside
- AICARP => FAICARP (catalysed by ATIC; Rhea 22193)
- FAICARP => IMP (catalysed by ATIC; Rhea 18447)
- IMP => S-AMP (catalysed by ADSS2; Rhea 15754)
- IMP => XMP (catalysed by IMPDH1; Rhea 11709)
- IMP => Inosine (Rhea 27719)
- S-AMP => Succinyladenosine
- S-AMP => AMP (catalysed by ADSL; Rhea 16854)
- AMP => ADP (Rhea 11462)
- AMP => IMP (catalysed by AMPD1; Rhea 14778)
- AMP => Adenosine (Rhea 29376)
- ADP => ATP (Rhea 30657)
- ADP => dADP (catalysed by RR; Rhea 28036)
- dADP => dATP (Rhea 27675)
- dADP => dAMP (Rhea 23102)
- dAMP => 2'-Deoxyadenosine (Rhea 29372)
- 2'-Deoxyadenosine -> 2'-Deoxyadenosine
- 2'-Deoxyadenosine => Adenine (catalysed by PNP; Rhea 27743)
- 2'-Deoxyadenosine => 2'-deoxyinosine (catalysed by ADA; Rhea 28191)
- Adenine => AMP (catalysed by APRT; Rhea 16611)
- Adenine => 2,8-Dihydroxyadenine (catalysed by XDH; dashed line)
- 2'-deoxyinosine => Hypoxanthine (catalysed by PNP; Rhea 27751)
- Hypoxanthine => IMP (catalysed by HPRT1; Rhea 17975)
- Hypoxanthine => Xanthine (catalysed by XDH; Rhea 24671)
- Xanthine => Urate (catalysed by XDH; Rhea 16670)
- Urate -> Urate
- Adenosine -> Adenosine
- Adenosine => Inosine (catalysed by ADA; dashed line; Rhea 24409)
- Adenosine => Adenine (catalysed by PNP; Rhea 18670)
- Inosine -> Inosine
- Inosine => Hypoxanthine (catalysed by PNP; Rhea 16658)
- XMP => GMP (Rhea 18302)
- XMP => Xanthosine (Rhea 28531)
- GMP => GDP (Rhea 20781)
- GMP => Guanosine (Rhea 27715)
- GDP => GTP (Rhea 29865)
- GDP => dGDP (catalysed by RR; Rhea 28032)
- dGDP => dGTP (Rhea 27691)
- dGDP => dGMP (Rhea 12699)
- dGMP => 2-Deoxyguanosine (Rhea 19203)
- 2-Deoxyguanosine => dGMP (catalysed by DGUOK; Rhea 19202)
- 2-Deoxyguanosine => Guanine (catalysed by PNP; Rhea 27739)
- Guanine => GMP (catalysed by HPRT1; Rhea 25426)
- Guanine => Xanthine (Rhea 14666)
- Guanosine -> Guanosine
- Guanosine => Guanine (catalysed by PNP; Rhea 13234)
- Xanthosine => Xanthine (catalysed by PNP; Rhea 27639)
- ITP => IMP (catalysed by ITPA; Rhea 29400)

Gene products (13): APRT, ATIC, ADA, ADSL, PRPS1, ADSS2, IMPDH1, HPRT1, DGUOK, AMPD1, PNP, ITPA, XDH

Small molecules: PRPP, ATP, XMP, SAICARP, AICA-riboside, AMP, Xanthosine, 2'-Deoxyadenosine, Inosine, GDP, Ribose-5-P, SAICA-riboside, dGDP, Succinyladenosine, dATP, AICARP, 2,8-Dihydroxyadenine, dADP, Adenosine, dAMP, ITP, Hypoxanthine, Guanosine, S-AMP, Xanthine, ADP, GTP, dGTP, Urate, Adenine, Guanine, dGMP, FAICARP, 2-Deoxyguanosine, GMP, 2'-deoxyinosine, IMP

Linked pathways: More detail: Purine metabolism and related disorders
Diagram labels: 8 steps involved
Notes on components:
- ADA: aka Adenosine deaminase
- ITP: is a nucleoside triphosphate(4−)
- ADSS2: Adenylosuccinate synthetase isozyme 2
- S-AMP: succinyladenosine monophosphate
- RR: ribonucleotide reductase
References:
- Su, H et al. (2014) Chapter 5 Combined Immune Deficiencies https://doi.org/10.1016/B978-0-12-405546-9.00005-4. DOI 10.1016/B978-0-12-405546-9.00005-4
- Blau, N. et al. (2014) Physician's Guide to the Diagnosis, Treatment, and Follow-Up of Inherited Metabolic Diseases, Chapter 11 and 41 ISBN 978-3-642-40337-8. ISBN 9783642403378